# Cell cycle organisation > cytokinesis > phragmoplast microtubule organization > protein kinase (RUK)

Organism: Dioscorea dumetorum
Source: MapMan bin assignment (PLAZA 5.0)

Genes assigned to this bin (2):
- DDU524G0506
- DDU419G0008

Identifier: 13.4.3.3
Parent bin: Cell cycle organisation > cytokinesis > phragmoplast microtubule organization
